Phosphatidylinositol signaling pathway in Ardeotis kori

Class: Signal transduction. Proteins placed by automatic annotation (unreviewed entries).

Member. Genes: Inpp4b (ARDKOR_R13461, A0A7K8KVC6)
  1D-myo-inositol 3,4-bisphosphate + H2O = 1D-myo-inositol 3-phosphate + phosphate [RHEA:43388]
Member. Genes: Inpp4a (ARDKOR_R07865, A0A7K8KYG1)
  1D-myo-inositol 3,4-bisphosphate + H2O = 1D-myo-inositol 3-phosphate + phosphate [RHEA:43388]
  1D-myo-inositol 1,3,4-trisphosphate + H2O = 1D-myo-inositol 1,3-bisphosphate + phosphate [RHEA:43392]
